L-alanine degradation via dehydrogenase pathway in Nostocoides japonicum T1-X7

Class: Amino-acid degradation. Proteins placed by automatic annotation (unreviewed entries).

Sub-pathway: NH(3) and pyruvate from L-alanine
Step 1 of 1: alanine dehydrogenase (EC 1.4.1.1). Genes: ald (BN12_2820008, A0A077LWT0)
  L-alanine + NAD(+) + H2O = pyruvate + NH4(+) + NADH + H(+) [RHEA:18405]
